AGORA2 Aerococcus christensenii CCUG28831: Inositol phosphate metabolism
Organism: Aerococcus christensenii CCUG28831
3 reactions and 1 gene.

1. Myo-Inositol 1-Phosphatase, EC 3.1.3.25
   H2O + 1D-myo-inositol 1-phosphate(2-) -> myo-inositol + phosphate  (cytosol)
   Genes: AWM71_RS01725
   Rhea 27673; KEGG R01185; MetaNetX MNXR101570

2. Myo-Inositol 3-Phosphatase, EC 3.1.3.25
   H2O + 1D-myo-inositol 3-phosphate(2-) -> myo-inositol + phosphate  (cytosol)
   Genes: AWM71_RS01725
   Rhea 30742; KEGG R01187; MetaNetX MNXR101574

3. Myo-Inositol 4-Phosphatase, EC 3.1.3.25
   H2O + 1D-myo-inositol 4-phosphate(2-) -> myo-inositol + phosphate  (cytosol)
   Genes: AWM71_RS01725
   Rhea 30738; KEGG R01186; MetaNetX MNXR101579